L-valine biosynthesis in Pseudomonas meliae

Class: Amino-acid biosynthesis. Proteins placed by automatic annotation (unreviewed entries).

Sub-pathway: L-valine from pyruvate
Step 1 of 4: acetolactate synthase (EC 2.2.1.6). Genes: ALO64_03035 (A0A0N8S4M6), ALO64_03034 (A0A0P9UQ40)
  2 pyruvate + H(+) = (2S)-2-acetolactate + CO2 [RHEA:25249]
Step 2 of 4: ketol-acid reductoisomerase (NADP(+)) (EC 1.1.1.86); ketol-acid reductoisomerase [NAD(P)(+)] (EC 1.1.1.383). Genes: ilvC (ALO64_03033, A0A0P9ZHI3)
  (2R)-2,3-dihydroxy-3-methylbutanoate + NADP(+) = (2S)-2-acetolactate + NADPH + H(+) [RHEA:22068]
  (2R,3R)-2,3-dihydroxy-3-methylpentanoate + NADP(+) = (S)-2-ethyl-2-hydroxy-3-oxobutanoate + NADPH + H(+) [RHEA:13493]
Step 3 of 4: dihydroxy-acid dehydratase (EC 4.2.1.9). Genes: ilvD (ALO64_00890, A0A0P9X9P1)
  (2R,3R)-2,3-dihydroxy-3-methylpentanoate = (S)-3-methyl-2-oxopentanoate + H2O [RHEA:27694]
  (2R)-2,3-dihydroxy-3-methylbutanoate = 3-methyl-2-oxobutanoate + H2O [RHEA:24809]
Step 4 of 4: branched-chain-amino-acid transaminase (EC 2.6.1.42). Genes: ALO64_00425 (A0A0P9VKW0)
  L-isoleucine + 2-oxoglutarate = (S)-3-methyl-2-oxopentanoate + L-glutamate [RHEA:24801]
  L-leucine + 2-oxoglutarate = 4-methyl-2-oxopentanoate + L-glutamate [RHEA:18321]
  L-valine + 2-oxoglutarate = 3-methyl-2-oxobutanoate + L-glutamate [RHEA:24813]
